# Coenzyme metabolism > thiamine pyrophosphate biosynthesis > hydroxymethylpyrimidine diphosphate biosynthesis > thiamine monophosphate phosphatase (Th2)

Organism: Fragaria vesca
Source: MapMan bin assignment (PLAZA 5.0)

Genes assigned to this bin (3):
- FvH4_2g20480
- FvH4_6g01520
- FvH4_7g32680

Identifier: 7.2.1.3
Parent bin: Coenzyme metabolism > thiamine pyrophosphate biosynthesis > hydroxymethylpyrimidine diphosphate biosynthesis
